Corynebacterium-Pseudopelargi (paromita98/RECONSTRUCTION-OF-GENOME-SCALE-METABOLIC-MODEL): biotin-carboxyl carrier protein assembly
Organism: Corynebacterium pseudopelargi
6 reactions and 3 genes.

reaction | equation | compartment | EC | gene rule | PMID
rxn05321_c0: Acetyl-CoA carbon-dioxide ligase | Acetyl-CoA + carboxybiotin -> Malonyl-CoA + BIOT | cytosol | 2.1.3.15 | NZ_CP033898_1_1851635_1853407 or NZ_CP033898_1_1857727_1856366 | -
rxn00792_c0: Biotin:CoA ligase (AMP-forming) | ATP + BIOT -> PPi + Biotinyl-5-AMP | cytosol | 6.3.4.15 | - | -
rxn06864_c0: Biotinyl-5'-AMP:apo-[carboxylase] ligase (AMP-forming) | Biotinyl-5-AMP + Apo-[carboxylase] -> H+ + AMP + Holo-[carboxylase] | cytosol | 6.3.4.15 | - | -
rxn06672_c0: biotin-carboxyl-carrier-protein:carbon-dioxide ligase (ADP-forming) | ATP + H2CO3 + Holo-[carboxylase] -> Phosphate + H+ + ADP + Carboxybiotin-carboxyl-carrier protein | cytosol | 6.3.4.14 | NZ_CP033898_1_1851635_1853407 or NZ_CP033898_1_1857715_1854335 | -
rxn06673_c0: Acetyl-CoA:carbon-dioxide ligase (ADP-forming) | Acetyl-CoA + Carboxybiotin-carboxyl-carrier protein -> Malonyl-CoA + Holo-[carboxylase] | cytosol | 2.1.3.15 | NZ_CP033898_1_1851635_1853407 or NZ_CP033898_1_1857727_1856366 | -
rxn06726_c0: Biotin:apo-[acetyl-CoA:carbondioxide ligase (ADP-forming)] ligase (AMP-forming) | ATP + BIOT + Apo-[acetyl-CoA carboxylase] -> PPi + H+ + AMP + Holo-[acetyl-CoA carboxylase] | cytosol | 6.3.4.15 | - | -

Genes: NZ_CP033898_1_1851635_1853407, NZ_CP033898_1_1857727_1856366, NZ_CP033898_1_1857715_1854335